Atrazine degradation - Blastomonas fulva
KEGG pathway bfw00791
Organism: Blastomonas fulva (Prokaryotes > Bacteria > Alphaproteobacteria > Blastomonas)
Projected from a reference pathway through KEGG orthologs, so not all of it need apply to this organism.
Class: Metabolism > Xenobiotics biodegradation and metabolism

## Reactions
  Urea => Urea-1-carboxylate. ATP + Urea + HCO3- <=> ADP + Orthophosphate + Urea-1-carboxylate (R00774, EC 6.3.4.6). Catalysed by urea/guanidine carboxylase: B5J99_05040.
  Urea-1-carboxylate => CO2. Urea-1-carboxylate + H2O <=> 2 CO2 + 2 Ammonia (R00005, EC 3.5.1.54). Catalysed by allophanate hydrolase: B5J99_05045.
  ATP + Guanidine + HCO3- <=> ADP + Orthophosphate + Carboxyguanidine (R13626, EC 6.3.4.26). Catalysed by urea/guanidine carboxylase: B5J99_05040.
  Carboxyguanidine + H2O <=> Urea-1-carboxylate + Ammonia (R13628, EC 3.5.1.140). Catalysed by carboxyguanidine deiminase: B5J99_05030; carboxyguanidine deiminase: B5J99_05035.
